L-proline degradation into L-glutamate in Desulforhopalus singaporensis

Class: Amino-acid degradation. Proteins placed by automatic annotation (unreviewed entries).

Sub-pathway: L-glutamate from L-proline
Step 1 of 2: proline dehydrogenase (EC 1.5.5.2). Genes: SAMN05660330_03280 (A0A1H0TY00)
  L-proline + a quinone = (S)-1-pyrroline-5-carboxylate + a quinol + H(+) [RHEA:23784]
Step 2 of 2: L-glutamate gamma-semialdehyde dehydrogenase (EC 1.2.1.88). Genes: SAMN05660330_02523 (A0A1H0S3X9)
  L-glutamate 5-semialdehyde + NAD(+) + H2O = L-glutamate + NADH + 2 H(+) [RHEA:30235]
